Organism: gamma proteobacterium SS-5, genome GCA_009497875.2 (Gammaproteobacteria); 3 of 8 orthologous groups of one pathway present.

- dxs, Deoxyxylulose-5-phosphate synthase (COG1154; EC 2.2.1.7): D5125_08020 (QFY89436.1, 622 aa)
- pdxA, 4-hydroxy-L-threonine phosphate dehydrogenase PdxA (COG1995; EC 1.1.1.262): D5125_05315 (QFY88938.1, 328 aa)
- pdxJ, Pyridoxine 5'-phosphate synthase PdxJ (COG0854; EC 2.6.99.2): D5125_13955 (QFY90497.1, 259 aa)
Not found in this genome: PdxB (COG1052), pdxK (COG2240), pdxH (COG0259), SNZ1 (COG0214), SNZ2 (COG0311)

Pathway or system: Pyridoxal phosphate biosynthesis.
